Organism: Paracoccus sigandri. Proteins placed by automatic annotation (unreviewed entries).

Sub-pathway: L-leucine from 3-methyl-2-oxobutanoate
Step 1 of 4: 2-isopropylmalate synthase (EC 2.3.3.13). Genes: leuA (D3P05_17970, A0A419A1B4)
  3-methyl-2-oxobutanoate + acetyl-CoA + H2O = (2S)-2-isopropylmalate + CoA + H(+) [RHEA:21524]
Step 2 of 4: 3-isopropylmalate dehydratase (EC 4.2.1.33). Genes: leuD (D3P05_07540, A0A419A861), leuC (D3P05_07535, A0A419A8M6)
  (2R,3S)-3-isopropylmalate = (2S)-2-isopropylmalate [RHEA:32287]
Step 3 of 4: 3-isopropylmalate dehydrogenase (EC 1.1.1.85). Genes: leuB (D3P05_18680, A0A418ZZW8)
  (2R,3S)-3-isopropylmalate + NAD(+) = 4-methyl-2-oxopentanoate + CO2 + NADH [RHEA:32271]
Step 4 of 4: branched-chain-amino-acid transaminase (EC 2.6.1.42). Genes: ilvE (D3P05_18410, A0A419A080)
  L-valine + 2-oxoglutarate = 3-methyl-2-oxobutanoate + L-glutamate [RHEA:24813]
  L-leucine + 2-oxoglutarate = 4-methyl-2-oxopentanoate + L-glutamate [RHEA:18321]
  L-isoleucine + 2-oxoglutarate = (S)-3-methyl-2-oxopentanoate + L-glutamate [RHEA:24801]

Pathway: L-leucine biosynthesis (amino-acid biosynthesis) in Paracoccus sigandri.
